Aminoacyl-tRNA biosynthesis - Halobacillus halophilus
KEGG pathway hhd00970
Organism: Halobacillus halophilus (Prokaryotes > Bacteria > Bacilli > Halobacillus)
Derived from the reference map by orthology, which does not show that the pathway is active here.
Class: Genetic Information Processing > Translation

[Reactions]
L-Tyrosine => L-Tyrosyl-tRNA(Tyr). ATP + L-Tyrosine + tRNA(Tyr) <=> AMP + Diphosphate + L-Tyrosyl-tRNA(Tyr) (R02918, EC 6.1.1.1). Catalysed by tyrosyl-tRNA synthetase: tyrS (HBHAL_3803).
L-Alanine => L-Alanyl-tRNA. ATP + L-Alanine + tRNA(Ala) <=> AMP + Diphosphate + L-Alanyl-tRNA (R03038, EC 6.1.1.7). Catalysed by alanyl-tRNA synthetase: HBHAL_2415, alaS (HBHAL_3614).
L-Arginine => L-Arginyl-tRNA(Arg). ATP + L-Arginine + tRNA(Arg) <=> AMP + Diphosphate + L-Arginyl-tRNA(Arg) (R03646, EC 6.1.1.19). Catalysed by arginyl-tRNA synthetase: argS1 (HBHAL_1787), argS2 (HBHAL_4646).
L-Asparagine => L-Asparaginyl-tRNA(Asn). ATP + L-Asparagine + tRNA(Asn) <=> AMP + Diphosphate + L-Asparaginyl-tRNA(Asn) (R03648, EC 6.1.1.22). Catalysed by asparaginyl-tRNA synthetase: asnS (HBHAL_3250).
L-Asparaginyl-tRNA(Asn) => L-Aspartyl-tRNA(Asn). L-Asparaginyl-tRNA(Asn) + L-Glutamate + Orthophosphate + ADP <=> L-Aspartyl-tRNA(Asn) + L-Glutamine + ATP + H2O (R04212, EC 6.3.5.6). Catalysed by aspartyl-tRNA(Asn)/glutamyl-tRNA(Gln) amidotransferase subunit A: gatA (HBHAL_1617); aspartyl-tRNA(Asn)/glutamyl-tRNA(Gln) amidotransferase subunit B: gatB (HBHAL_1618); aspartyl-tRNA(Asn)/glutamyl-tRNA(Gln) amidotransferase subunit C: gatC (HBHAL_1616).
L-Cysteine => L-Cysteinyl-tRNA(Cys). ATP + L-Cysteine + tRNA(Cys) <=> AMP + Diphosphate + L-Cysteinyl-tRNA(Cys) (R03650, EC 6.1.1.16). Catalysed by cysteinyl-tRNA synthetase: cysS (HBHAL_1109).
L-Glutamate => L-Glutamyl-tRNA(Gln). ATP + L-Glutamate + tRNA(Gln) <=> AMP + Diphosphate + L-Glutamyl-tRNA(Gln) (R03651, EC 6.1.1.24). Catalysed by nondiscriminating glutamyl-tRNA synthetase: gltX (HBHAL_1107).
Glutaminyl-tRNA => L-Glutamyl-tRNA(Gln). Glutaminyl-tRNA + L-Glutamate + Orthophosphate + ADP <=> L-Glutamyl-tRNA(Gln) + L-Glutamine + ATP + H2O (R03905, EC 6.3.5.7). Catalysed by aspartyl-tRNA(Asn)/glutamyl-tRNA(Gln) amidotransferase subunit A: gatA; aspartyl-tRNA(Asn)/glutamyl-tRNA(Gln) amidotransferase subunit B: gatB; aspartyl-tRNA(Asn)/glutamyl-tRNA(Gln) amidotransferase subunit C: gatC.
Glycine => Glycyl-tRNA(Gly). ATP + Glycine + tRNA(Gly) <=> AMP + Diphosphate + Glycyl-tRNA(Gly) (R03654, EC 6.1.1.14). Catalysed by glycyl-tRNA synthetase alpha chain: glyQ (HBHAL_3553); glycyl-tRNA synthetase beta chain: glyS (HBHAL_3552).
L-Histidine => L-Histidyl-tRNA(His). ATP + L-Histidine + tRNA(His) <=> AMP + Diphosphate + L-Histidyl-tRNA(His) (R03655, EC 6.1.1.21). Catalysed by histidyl-tRNA synthetase: hisS (HBHAL_3627).
L-Isoleucine => L-Isoleucyl-tRNA(Ile). ATP + L-Isoleucine + tRNA(Ile) <=> AMP + Diphosphate + L-Isoleucyl-tRNA(Ile) (R03656, EC 6.1.1.5). Catalysed by isoleucyl-tRNA synthetase: ileS (HBHAL_1236).
L-Leucine => L-Leucyl-tRNA. ATP + L-Leucine + tRNA(Leu) <=> AMP + Diphosphate + L-Leucyl-tRNA (R03657, EC 6.1.1.4). Catalysed by leucyl-tRNA synthetase: leuS (HBHAL_3846).
L-Lysine => L-Lysyl-tRNA. ATP + L-Lysine + tRNA(Lys) <=> AMP + Diphosphate + L-Lysyl-tRNA (R03658, EC 6.1.1.6). Catalysed by lysyl-tRNA synthetase, class II: lysS (HBHAL_1094).
L-Methionine => L-Methionyl-tRNA. ATP + L-Methionine + tRNA(Met) <=> AMP + Diphosphate + L-Methionyl-tRNA (R03659, EC 6.1.1.10). Catalysed by methionyl-tRNA synthetase: metS (HBHAL_1054).
L-Methionyl-tRNA + 10-Formyltetrahydrofolate <=> Tetrahydrofolate + N-Formylmethionyl-tRNA (R03940, EC 2.1.2.9). Catalysed by methionyl-tRNA formyltransferase: fmt (HBHAL_2912).
L-Phenylalanine => L-Phenylalanyl-tRNA(Phe). ATP + L-Phenylalanine + tRNA(Phe) <=> AMP + Diphosphate + L-Phenylalanyl-tRNA(Phe) (R03660, EC 6.1.1.20). Catalysed by phenylalanyl-tRNA synthetase alpha chain: pheS (HBHAL_3729); phenylalanyl-tRNA synthetase beta chain: pheT (HBHAL_3728).
L-Proline => L-Prolyl-tRNA(Pro). ATP + L-Proline + tRNA(Pro) <=> AMP + Diphosphate + L-Prolyl-tRNA(Pro) (R03661, EC 6.1.1.15). Catalysed by prolyl-tRNA synthetase: proS (HBHAL_3072).
L-Serine => L-Seryl-tRNA(Ser). ATP + L-Serine + tRNA(Ser) <=> AMP + Diphosphate + L-Seryl-tRNA(Ser) (R03662, EC 6.1.1.11). Catalysed by seryl-tRNA synthetase: serS (HBHAL_1015).
L-Threonine => L-Threonyl-tRNA(Thr). ATP + L-Threonine + tRNA(Thr) <=> AMP + Diphosphate + L-Threonyl-tRNA(Thr) (R03663, EC 6.1.1.3). Catalysed by threonyl-tRNA synthetase: thrS (HBHAL_3741).
L-Tryptophan => L-Tryptophanyl-tRNA(Trp). ATP + L-Tryptophan + tRNA(Trp) <=> AMP + Diphosphate + L-Tryptophanyl-tRNA(Trp) (R03664, EC 6.1.1.2). Catalysed by tryptophanyl-tRNA synthetase: trpS (HBHAL_2301).
L-Valine => L-Valyl-tRNA(Val). ATP + L-Valine + tRNA(Val) <=> AMP + Diphosphate + L-Valyl-tRNA(Val) (R03665, EC 6.1.1.9). Catalysed by valyl-tRNA synthetase: valS (HBHAL_3673).
L-Aspartate => L-Aspartyl-tRNA(Asp). tRNA(Asp) + L-Aspartate + ATP <=> L-Aspartyl-tRNA(Asp) + Diphosphate + AMP (R05577, EC 6.1.1.12). Catalysed by aspartyl-tRNA synthetase: aspS (HBHAL_3626).
L-Glutamate => L-Glutamyl-tRNA(Glu). tRNA(Glu) + L-Glutamate + ATP <=> L-Glutamyl-tRNA(Glu) + Diphosphate + AMP (R05578, EC 6.1.1.24). Catalysed by nondiscriminating glutamyl-tRNA synthetase: gltX.
L-Serine => L-Seryl-tRNA(Sec). ATP + L-Serine + tRNA(Sec) <=> AMP + Diphosphate + L-Seryl-tRNA(Sec) (R08218, EC 6.1.1.11). Catalysed by seryl-tRNA synthetase: serS.

[Other genes on the map]
HBHAL_TRNA13: tRNA-Ala [K14218]
HBHAL_TRNA15: tRNA-Ala [K14218]
HBHAL_TRNA25: tRNA-Ala [K14218]
HBHAL_TRNA40: tRNA-Ala [K14218]
HBHAL_TRNA02: tRNA-Arg [K14219]
HBHAL_TRNA11: tRNA-Arg [K14219]
HBHAL_TRNA34: tRNA-Arg [K14219]
HBHAL_TRNA63: tRNA-Arg [K14219]
HBHAL_TRNA65: tRNA-Arg [K14219]
HBHAL_TRNA16: tRNA-Asn [K14220]
HBHAL_TRNA26: tRNA-Asn [K14220]
HBHAL_TRNA41: tRNA-Asn [K14220]
HBHAL_TRNA29: tRNA-Asp [K14221]
HBHAL_TRNA39: tRNA-Asp [K14221]
HBHAL_TRNA46: tRNA-Asp [K14221]
HBHAL_TRNA67: tRNA-Asp [K14221]
HBHAL_TRNA54: tRNA-Cys [K14222]
HBHAL_TRNA22: tRNA-Gln [K14223]
HBHAL_TRNA30: tRNA-Gln [K14223]
HBHAL_TRNA52: tRNA-Gln [K14223]
HBHAL_TRNA03: tRNA-Glu [K14224]
HBHAL_TRNA18: tRNA-Glu [K14224]
HBHAL_TRNA28: tRNA-Glu [K14224]
HBHAL_TRNA43: tRNA-Glu [K14224]
HBHAL_TRNA09: tRNA-Gly [K14225]
HBHAL_TRNA24: tRNA-Gly [K14225]
HBHAL_TRNA36: tRNA-Gly [K14225]
HBHAL_TRNA53: tRNA-Gly [K14225]
HBHAL_TRNA56: tRNA-Gly [K14225]
HBHAL_TRNA64: tRNA-Gly [K14225]
HBHAL_TRNA51: tRNA-His [K14226]
HBHAL_TRNA61: tRNA-His [K14226]
HBHAL_TRNA14: tRNA-Ile [K14227]
HBHAL_TRNA37: tRNA-Ile [K14227]
HBHAL_TRNA08: tRNA-Leu [K14228]
HBHAL_TRNA10: tRNA-Leu [K14228]
HBHAL_TRNA32: tRNA-Leu [K14228]
HBHAL_TRNA33: tRNA-Leu [K14228]
HBHAL_TRNA55: tRNA-Leu [K14228]
HBHAL_TRNA07: tRNA-Lys [K14229]
HBHAL_TRNA23: tRNA-Lys [K14229]
HBHAL_TRNA31: tRNA-Lys [K14229]
HBHAL_TRNA04: tRNA-Met [K14230]
HBHAL_TRNA38: tRNA-Met [K14230]
HBHAL_TRNA45: tRNA-Met [K14230]
HBHAL_TRNA60: tRNA-Met [K14230]
HBHAL_TRNA62: tRNA-Met [K14230]
HBHAL_TRNA47: tRNA-Phe [K14231]
HBHAL_TRNA58: tRNA-Phe [K14231]
HBHAL_TRNA66: tRNA-Phe [K14231]
HBHAL_TRNA12: tRNA-Pro [K14232]
HBHAL_TRNA35: tRNA-Pro [K14232]
HBHAL_TRNA01: tRNA-Ser [K14233]
HBHAL_TRNA27: tRNA-Ser [K14233]
HBHAL_TRNA42: tRNA-Ser [K14233]
HBHAL_TRNA59: tRNA-Ser [K14233]
HBHAL_TRNA06: tRNA-Thr [K14234]
HBHAL_TRNA17: tRNA-Thr [K14234]
HBHAL_TRNA20: tRNA-Thr [K14234]
HBHAL_TRNA48: tRNA-Thr [K14234]
HBHAL_TRNA50: tRNA-Trp [K14235]
HBHAL_TRNA21: tRNA-Tyr [K14236]
HBHAL_TRNA49: tRNA-Tyr [K14236]
HBHAL_TRNA05: tRNA-Val [K14237]
HBHAL_TRNA19: tRNA-Val [K14237]
HBHAL_TRNA44: tRNA-Val [K14237]
HBHAL_TRNA57: tRNA-Val [K14237]
